Reactions with no subsystem in unclassified Christensenellaceae-Catabacteriaceae (metagenomic species pangenome msp_1172) (part 2 of 2)
Subsystem of Gut microbiome atlas model msp_1172, a genome-scale metabolic model of unclassified Christensenellaceae-Catabacteriaceae (metagenomic species pangenome msp_1172). It holds 357 reactions.

- H2O + two linked disacharide pentapeptide and tetrapeptide murein units (uncrosslinked, middle of chain) <=> D-Alanine + two linked disacharide tetrapeptide murein units (uncrosslinked, middle of chain) in the cytosol. murein D,D-carboxypeptidase (murein5p4p) (periplasm) (EC 3.4.16.4), no gene assigned.
- H2O + two linked disacharide pentapeptide and tripeptide murein units (uncrosslinked, middle of chain) <=> D-Alanine + two linked disacharide tetrapeptide and tripeptide murein units (uncrosslinked, middle of chain) in the cytosol. murein D,D-carboxypeptidase (murein5p3p) (periplasm) (EC 3.4.16.4), no gene assigned.
- H2O + two linked disacharide tetrapeptide murein units (uncrosslinked, middle of chain) <=> D-Alanine + two linked disacharide tetrapeptide and tripeptide murein units (uncrosslinked, middle of chain) in the cytosol. murein L,D-carboxypeptidase (murein4p4p) (periplasm) (EC 3.4.17.13), no gene assigned.
- H2O + two linked disacharide tetrapeptide and tripeptide murein units (uncrosslinked, middle of chain) <=> D-Alanine + two linked disacharide tripeptide murein units (uncrosslinked, middle of chain) in the cytosol. murein L,D-carboxypeptidase (murein4p3p) (periplasm) (EC 3.4.17.13), no gene assigned.
- H2O + two disacharide linked murein units, pentapeptide crosslinked tetrapeptide (A2pm->D-ala) (middle of chain) <=> two linked disacharide pentapeptide and tetrapeptide murein units (uncrosslinked, middle of chain) in the cytosol. murein D,D-endopeptidase (murein5px4p) (periplasm), no gene assigned.
- H2O + 5'-Ribonucleotide => Phosphate + H+ + Ribonucleoside in the cytosol. 5'-ribonucleotide phosphohydrolase (EC 3.1.3.5), no gene assigned.
- H2O + O2 + Prenyl-L-cysteine => H2O2 + L-Cysteine + Prenal in the cytosol. S-prenyl-L-cysteine:oxygen oxidoreductase (EC 1.8.3.5), no gene assigned.
- Glycine + H+ + L-Cysteine + D-Xylulose5-phosphate + O-Acetyl-L-homoserine => 3 H2O + CO2 + NH3 + Pyruvate + Acetate + GABA + 4-Methyl-5--2-phosphoethyl-thiazole in the cytosol. thiazole phosphate synthesis (xylulose 5-phosphate), yeast-specific, no gene assigned.
- ATP + CoA + H+ + fa1 => PPi + AMP + fa1coa in the cytosol. FACOAL140(ISO) (EC 6.2.1.3), no gene assigned.
- ATP + CoA + H+ + fa4 => PPi + AMP + fa4coa in the cytosol. FACOAL150(anteiso) (EC 6.2.1.3), no gene assigned.
- ATP + CoA + H+ + fa3 => PPi + AMP + fa3coa in the cytosol. FACOAL150(ISO) (EC 6.2.1.3), no gene assigned.
- ATP + CoA + H+ + fa6 => PPi + AMP + fa6coa in the cytosol. FACOAL160(ISO) (EC 6.2.1.3), no gene assigned.
- ATP + CoA + H+ + fa12 => PPi + AMP + fa12coa in the cytosol. FACOAL170(anteiso) (EC 6.2.1.3), no gene assigned.
- ATP + CoA + H+ + fa11 => PPi + AMP + fa11coa in the cytosol. FACOAL170(ISO) (EC 6.2.1.3), no gene assigned.
- H2S2O3 + O-Acetyl-L-serine + trdrd => Acetate + Sulfite + L-Cysteine + trdox in the cytosol. cysteine synthase (Thiosulfate) (EC 4.2.99.8, 2.5.1.47, 2.5.1.49), no gene assigned.
- H2O + Dinucleotide => 2 Mononucleotide in the cytosol. Dinucleotide nucleotidohydrolase (EC 3.6.1.9), no gene assigned.
- NADH + NH3 + 2-Oxo acid => H2O + NAD + alpha-Amino acid in the cytosol. rxn05778 (EC 1.4.1.1, 1.4.1.2, 1.4.1.3, 1.4.1.4, 1.4.1.5, 1.4.1.7, 1.4.1.8, 1.4.1.9, 1.4.1.10, 1.4.1.12, 1.4.1.15, 1.4.1.19, 1.4.1.20), no gene assigned.
- NADPH + NH3 + 2-Oxo acid => H2O + NADP + alpha-Amino acid in the cytosol. rxn05779 (EC 1.4.1.1, 1.4.1.2, 1.4.1.3, 1.4.1.4, 1.4.1.5, 1.4.1.7, 1.4.1.8, 1.4.1.9, 1.4.1.10, 1.4.1.12, 1.4.1.15, 1.4.1.19, 1.4.1.20), no gene assigned.
- NADH + H+ + Ketone => NAD + Secondary alcohol in the cytosol. Secondary_alcohol:NAD+ oxidoreductase (EC 1.1.1.1), no gene assigned.
- H2O + Phosphate monoester => Phosphate + Alcohol + H+ in the cytosol. Orthophosphoric-monoester phosphohydrolase (alkaline optimum) (EC 3.1.3.1, 3.1.3.2), no gene assigned.
- 2 S-Adenosyl-L-methionine + S + Dethiobiotin => 2 L-Methionine + BIOT + 2 5'-Deoxyadenosine in the cytosol. Dethiobiotin:sulfur sulfurtransferase (EC 2.8.1.6), no gene assigned.
- S-Adenosyl-L-methionine + Dihydroflavodoxin + [Formate C-acetyltransferase]-glycine <=> L-Methionine + 5'-Deoxyadenosine + Flavodoxin semiquinone + [Formate C-acetyltransferase]-glycin-2-yl radical in the cytosol. Formate acetyltransferase-glycine (EC 1.97.1.4), no gene assigned.
- 2 H2O + Lecithin => 2 Carboxylic acid + 2 H+ + Glycerophosphocholine in the cytosol. 2-Lysophosphatidylcholine acylhydrolase (EC 3.1.1.5), no gene assigned.
- NADH + H+ + trans-2,3-Dehydroacyl-[acyl-carrier protein] => NAD + Acyl-[acyl-carrier protein] in the cytosol. acyl-[acyl-carrier-protein]:NAD+ oxidoreductase (EC 1.3.1.9), no gene assigned.
- NADH + H+ + Q => NAD + QH2 in the cytosol. NADH:ubiquinone oxidoreductase (EC 1.6.5.3), no gene assigned.
- S-Adenosyl-L-methionine + DNA adenine => S-Adenosyl-homocysteine + H+ + DNA 6-methylaminopurine in the cytosol. rxn06285 (EC 2.1.1.72), no gene assigned.
- tRNA uridine => tRNA pseudouridine in the cytosol. tRNA-uridine uracilmutase (EC 5.4.99.12), no gene assigned.
- H2O + alpha-L-Fucoside => Alcohol + L-Fucose in the cytosol. alpha-L-fucoside fucohydrolase (EC 3.2.1.51), no gene assigned.
- Base Q + tRNA guanine => H+ + Guanine + tRNA queuine in the cytosol. tRNA-guanine:queuine tRNA-ribosyltransferase (EC 2.4.2.29), no gene assigned.
- H2O + (S)-2-Haloacid <=> 2 H+ + Halide + (R)-2-Hydroxyacid in the cytosol. (S)-2-haloacid halidohydrolase (EC 3.8.1.2, 3.8.1.10), no gene assigned.
- H2O + R-S-Glutathione <=> L-Glutamate + R-S-Alanylglycine in the cytosol. (5-Glutamyl)-peptide:amino-acid 5-glutamyltransferase (EC 2.3.2.2), no gene assigned.
- ATP + L-Glutamate + 10-Formyltetrahydrofolate => ADP + Phosphate + H+ + 10-Formyl-THF-L-glutamate in the cytosol. 10-Formyltetrahydrofolate:L-glutamate ligase (ADP-forming) (EC 6.3.2.12, 6.3.2.17), no gene assigned.
- ATP + L-Glutamate + 10-Formyl-THF-L-glutamate => ADP + Phosphate + H+ + 10-Formyl-THF-polyglutamate in the cytosol. 10-Formyltetrahydrofolyl L-glutamate:L-glutamate gamma-ligase (EC 6.3.2.17), no gene assigned.
- 2-Oxoglutarate + 4-Hydroxy-L-glutamate <=> L-Glutamate + 4-Hydroxy-2-oxoglutarate in the cytosol. 4-Hydroxy-L-glutamate:2-oxoglutarate aminotransferase (EC 2.6.1.23, 2.6.1.1), no gene assigned.
- L-Glutamate + H+ + L-3-Cyanoalanine => H2O + CO2 + gamma-Glutamyl-3-aminopropiononitrile in the cytosol. (5-Glutamyl)-peptide:amino-acid 5-glutamyltransferase (EC 2.3.2.2), no gene assigned.
- 2 L-Glutamate + Oxidizedferredoxin <=> 2-Oxoglutarate + L-Glutamine + 2 H+ + Reducedferredoxin in the cytosol. L-Glutamate:ferredoxin oxidoreductase (transaminating) (EC 1.4.7.1), no gene assigned.
- CO2 + H+ + Succinyl-CoA + Reducedferredoxin <=> CoA + 2-Oxoglutarate + Oxidizedferredoxin in the cytosol. 2-oxoglutarate synthase (rev) (EC 1.2.7.3), no gene assigned.
- NADH + 2-Oxoglutarate + H+ => NAD + 2-Hydroxyglutarate in the cytosol. rxn11732 (EC 1.1.1.95), no gene assigned.
- 2 Oxidizedferredoxin + H2 => 2 H+ + 2 Reducedferredoxin in the cytosol. Reduced ferredoxin:H+ oxidoreductase (EC 1.12.7.2), no gene assigned.
- NADP + H+ + Reducedferredoxin <=> NADPH + Oxidizedferredoxin in the cytosol. Ferredoxin:NADP+ oxidoreductase (EC 1.18.1.2), no gene assigned.
- CO2 + H+ + S-2-(Indol-3-yl)acetyl-CoA + Reducedferredoxin => CoA + Indolepyruvate + Oxidizedferredoxin in the cytosol. 3-(indol-3-yl)pyruvate:ferredoxin oxidoreductase (EC 1.2.7.8), no gene assigned.
- H2O + S-(2-Hydroxyacyl)glutathione => GSH + 2-Hydroxy carboxylate in the cytosol. S-(2-Hydroxyacyl)glutathione hydrolase (EC 3.1.2.6), no gene assigned.
- H+ + Amino acid + (5-L-Glutamyl)-peptide <=> Peptide + 5-L-Glutamyl amino acid in the cytosol. (5-Glutamyl)-peptide:amino-acid 5-glutamyltransferase (EC 2.3.2.2), no gene assigned.
- H+ + Se-Methylselenocysteine + (5-L-Glutamyl)-peptide <=> 5-L-Glutamyl-Se-methylselenocysteine + Peptide in the cytosol. (5-Glutamyl)-peptide:amino-acid 5-glutamyltransferase (EC 2.3.2.2), no gene assigned.
- trdrd + Ribonucleoside diphosphate => H2O + 2'-Deoxyribonucleoside diphosphate + trdox in the cytosol. 2'-Deoxyribonucleoside diphosphate:oxidized-thioredoxin (EC 1.17.4.1), no gene assigned.
- Ribonucleoside triphosphate + trdrd => H2O + 2'-Deoxyribonucleoside triphosphate + trdox in the cytosol. 2'-Deoxyribonucleoside triphosphate:oxydized-thioredoxin (EC 1.17.4.2), no gene assigned.
- H2O + GM1 => Galactose + GM2 in the cytosol. D-Galactosyl-N-acetyl-D-galactosaminyl-(N-acetylneuraminyl)-D- (EC 3.2.1.23), no gene assigned.
- H2O + Cyanoglycoside => D-Glucose + Cyanohydrin in the cytosol. Cyanoglycoside glucohydrolase (EC 3.2.1.21), no gene assigned.
- cis-3-Chloro-2-propene-1-ol => 2 H+ + cis-3-Chloroallyl aldehyde in the cytosol. rxn06889 (EC 1.1.1.1), no gene assigned.
- 2 H+ + O2- + Reduced rubredoxin <=> H2O2 + Oxidized rubredoxin in the cytosol. rubredoxin:superoxide oxidoreductase (EC 1.15.1.2), no gene assigned.
- H2O + Amide => NH3 + Carboxylic acid in the cytosol. rxn07056 (EC 3.5.1.1, 3.5.1.2, 3.5.1.3, 3.5.1.4, 3.5.1.5, 3.5.1.6, 3.5.1.12, 3.5.1.19, 3.5.1.20, 3.5.1.29, 3.5.1.30, 3.5.1.35, 3.5.1.38, 3.5.1.42, 3.5.1.43, 3.5.1.44), no gene assigned.
- NADPH + H+ + 3-oxo-cis-dodec-5-enoyl-[acyl-carrier protein] => NADP + (R)-3-hydroxy-cis-dodec-5-enoyl-[acyl-carrier protein] in the cytosol. 3-oxoacyl-[acyl-carrier-protein] reductase (n-C12:1) (EC 1.1.1.100), no gene assigned.
- NADPH + H+ + 3-oxo-cis-myristol-7-eoyl-[acyl-carrier protein] => NADP + (R)-3-hydroxy-cis-myristol-7-eoyl-[acyl-carrier protein] in the cytosol. 3-oxoacyl-[acyl-carrier-protein] reductase (n-C14:1) (EC 1.1.1.100), no gene assigned.
- NADPH + H+ + 3-oxo-cis-palm-9-eoyl-[acyl-carrier protein] => NADP + (R)-3-hydroxy-cis-palm-9-eoyl-[acyl-carrier protein] in the cytosol. 3-oxoacyl-[acyl-carrier-protein] reductase (n-C16:1) (EC 1.1.1.100), no gene assigned.
- NADPH + H+ + 3-Oxooctadecanoyl-[acyl-carrier protein] => NADP + R-3-Hydroxyoctadecanoyl-acyl-carrierprotein- in the cytosol. 3-oxoacyl-[acyl-carrier-protein] reductase (n-C18:0) (EC 1.1.1.100), no gene assigned.
- NADPH + H+ + 3-oxo-cis-vacc-11-enoyl-[acyl-carrier protein] => NADP + (R)-3-hydroxy-cis-vacc-11-enoyl-[acyl-carrier protein] in the cytosol. 3-oxoacyl-[acyl-carrier-protein] reductase (n-C18:1) (EC 1.1.1.100), no gene assigned.
- NADPH + H+ + Acetoacetyl-ACP => NADP + (R)-3-Hydroxyacyl-[acyl-carrier protein] in the cytosol. 3-oxoacyl-[acyl-carrier-protein] reductase (n-C4:0) (EC 1.1.1.100), no gene assigned.
- S-Adenosyl-L-methionine + S + Dethiobiotin => L-Methionine + H+ + BIOT + 5'-Deoxyadenosine in the cytosol. Biotin synthase (EC 2.8.1.6), no gene assigned.
- ATP + 1,2-Diacyl-sn-glycerol didodecanoyl => ADP + 1,2-didodecanoyl-sn-glycerol 3-phosphate in the cytosol. diacylglycerol kinase (n-C12:0) (EC 2.7.1.107), no gene assigned.
- ATP + 1,2-Diacyl-sn-glycerol ditetradecanoyl => ADP + 1,2-ditetradecanoyl-sn-glycerol 3-phosphate in the cytosol. diacylglycerol kinase (n-C14:0) (EC 2.7.1.107), no gene assigned.
- ATP + 1,2-Diacyl-sn-glycerol ditetradec-7-enoyl => ADP + 1,2-ditetradec-7-enoyl-sn-glycerol 3-phosphate in the cytosol. diacylglycerol kinase (n-C14:1) (EC 2.7.1.107), no gene assigned.
- ATP + 1,2-Diacyl-sn-glycerol dihexadecanoyl => ADP + 1,2-dihexadecanoyl-sn-glycerol 3-phosphate in the cytosol. diacylglycerol kinase (n-C16:0) (EC 2.7.1.107), no gene assigned.
- ATP + 1,2-Diacyl-sn-glycerol dihexadec-9-enoyl => ADP + 1,2-dihexadec-9-enoyl-sn-glycerol 3-phosphate in the cytosol. diacylglycerol kinase (n-C16:1) (EC 2.7.1.107), no gene assigned.
- ATP + 1,2-Diacyl-sn-glycerol dioctadecanoyl => ADP + 1,2-dioctadecanoyl-sn-glycerol 3-phosphate in the cytosol. diacylglycerol kinase (n-C18:0) (EC 2.7.1.107), no gene assigned.
- ATP + 1,2-Diacyl-sn-glycerol dioctadec-11-enoyl => ADP + 1,2-dioctadec-11-enoyl-sn-glycerol 3-phosphate in the cytosol. diacylglycerol kinase (n-C18:1) (EC 2.7.1.107), no gene assigned.
- NADH + H+ + trans-3-cis-5-dodecenoyl-[acyl-carrier protein] => NAD + cis-dodec-5-enoyl-[acyl-carrier protein] in the cytosol. enoyl-[acyl-carrier-protein] reductase (NADH) (n-C12:1) (EC 1.3.1.9), no gene assigned.
- NADH + H+ + trans-3-cis-7-myristoleoyl-[acyl-carrier protein] => NAD + Tetradecenoyl-ACP in the cytosol. enoyl-[acyl-carrier-protein] reductase (NADH) (n-C14:1) (EC 1.3.1.9), no gene assigned.
- NADH + H+ + trans-3-cis-9-palmitoleoyl-[acyl-carrier protein] => NAD + Hexadecenoyl-ACP in the cytosol. enoyl-[acyl-carrier-protein] reductase (NADH) (n-C16:1) (EC 1.3.1.9), no gene assigned.
- NADH + H+ + trans-octadec-2-enoyl-[acyl-carrier protein] => NAD + Octadecanoyl-ACP in the cytosol. enoyl-[acyl-carrier-protein] reductase (NADH) (n-C18:0) (EC 1.3.1.9), no gene assigned.
- NADH + H+ + trans-3-cis-11-vacceoyl-[acyl-carrier protein] => NAD + Octadecenoyl-ACP in the cytosol. enoyl-[acyl-carrier-protein] reductase (NADH) (n-C18:1) (EC 1.3.1.9), no gene assigned.
- ATP + CoA + H+ + Decanoate => PPi + AMP + Decanoyl-CoA in the cytosol. fatty-acid-CoA ligase (decanoate transport via vectoral Co-A coupling) (EC 6.2.1.3), no gene assigned.
- ATP + CoA + H+ + Hexanoate => PPi + AMP + Hexanoyl-CoA in the cytosol. fatty-acid-CoA ligase (hexanoate transport via vectoral Co-A coupling) (EC 6.2.1.3), no gene assigned.
- ATP + CoA + H+ + octanoate => PPi + AMP + Octanoyl-CoA in the cytosol. fatty-acid-CoA ligase (octanoate transport via vectoral Co-A coupling) (EC 6.2.1.3), no gene assigned.
- H2O + Glycerophosphoserine => L-Serine + Glycerol-3-phosphate in the cytosol. Glycerophosphodiester phosphodiesterase (Glycerophosphoserine) (EC 3.1.4.46), no gene assigned.
- H2O + 1-Acyl-sn-glycero-3-phosphoethanolamine dodecanoyl => H+ + Glycerophosphoethanolamine + ddca in the cytosol. Lysophospholipase L1 (2-acylglycerophosphoethanolamine, n-C12:0) (periplasm) (EC 3.1.1.5), no gene assigned.
- H2O + 1-Acyl-sn-glycero-3-phosphoethanolamine tetradecanoyl => H+ + Glycerophosphoethanolamine + Myristic acid in the cytosol. Lysophospholipase L1 (2-acylglycerophosphoethanolamine, n-C14:0) (periplasm) (EC 3.1.1.5), no gene assigned.
- H2O + 1-Acyl-sn-glycero-3-phosphoethanolamine tetradec-7-enoyl => H+ + Glycerophosphoethanolamine + tetradecenoate in the cytosol. Lysophospholipase L1 (2-acylglycerophosphoethanolamine, n-C14:1) (periplasm) (EC 3.1.1.5), no gene assigned.
- H2O + 1-Acyl-sn-glycero-3-phosphoethanolamine hexadecanoyl => H+ + Palmitate + Glycerophosphoethanolamine in the cytosol. Lysophospholipase L1 (2-acylglycerophosphoethanolamine, n-C16:0) (periplasm) (EC 3.1.1.5), no gene assigned.
- H2O + 1-Acyl-sn-glycero-3-phosphoethanolamine hexadec-9-enoyl => H+ + Glycerophosphoethanolamine + hexadecenoate in the cytosol. Lysophospholipase L1 (2-acylglycerophosphoethanolamine, n-C16:1) (periplasm) (EC 3.1.1.5), no gene assigned.
- H2O + H+ + L-2-Lysophosphatidylethanolamine => Glycerophosphoethanolamine + ocdca in the cytosol. Lysophospholipase L1 (2-acylglycerophosphoethanolamine, n-C18:0) (periplasm) (EC 3.1.1.5), no gene assigned.
- H2O + L-2-Lysophosphatidylethanolamine => H+ + Glycerophosphoethanolamine + octadecenoate in the cytosol. Lysophospholipase L1 (2-acylglycerophosphoethanolamine, n-C18:1) (periplasm) (EC 3.1.1.5), no gene assigned.
- H2O + 1-Acyl-sn-glycero-3-phosphoglycerol dodecanoyl => H+ + ddca + Glycerophosphoglycerol in the cytosol. Lysophospholipase L1 (2-acylglycerophosphoglycerol, n-C12:0) (periplasm) (EC 3.1.1.5), no gene assigned.
- H2O + Glycerophosphoglycerol => Glycerol-3-phosphate + Glycerol in the cytosol. Glycerophosphodiester phosphodiesterase (Glycerophosphoglycerol) (EC 3.1.4.46), no gene assigned.
- H2O + 1-Acyl-sn-glycero-3-phosphoglycerol tetradecanoyl => H+ + Glycerophosphoglycerol + Myristic acid in the cytosol. Lysophospholipase L1 (2-acylglycerophosphoglycerol, n-C14:0) (periplasm) (EC 3.1.1.5), no gene assigned.
- H2O + 1-Acyl-sn-glycero-3-phosphoglycerol tetradec-7-enoyl => H+ + Glycerophosphoglycerol + tetradecenoate in the cytosol. Lysophospholipase L1 (2-acylglycerophosphoglycerol, n-C14:1) (periplasm) (EC 3.1.1.5), no gene assigned.
- H2O + 1-Acyl-sn-glycero-3-phosphoglycerol hexadecanoyl => H+ + Palmitate + Glycerophosphoglycerol in the cytosol. Lysophospholipase L1 (2-acylglycerophosphoglycerol, n-C16:0) (periplasm) (EC 3.1.1.5), no gene assigned.
- H2O + 1-Acyl-sn-glycero-3-phosphoglycerol hexadec-9-enoyl => H+ + Glycerophosphoglycerol + hexadecenoate in the cytosol. Lysophospholipase L1 (2-acylglycerophosphoglycerol, n-C16:1) (periplasm) (EC 3.1.1.5), no gene assigned.
- H2O + 1-Acyl-sn-glycero-3-phosphoglycerol octadecanoyl => H+ + ocdca + Glycerophosphoglycerol in the cytosol. Lysophospholipase L1 (2-acylglycerophosphoglycerol, n-C18:0) (periplasm) (EC 3.1.1.5), no gene assigned.
- H2O + 1-Acyl-sn-glycero-3-phosphoglycerol octadec-11-enoyl => H+ + Glycerophosphoglycerol + octadecenoate in the cytosol. Lysophospholipase L1 (2-acylglycerophosphoglycerol, n-C18:1) (periplasm) (EC 3.1.1.5), no gene assigned.
- H2O + 2-dodecanoyl-sn-glycerol 3-phosphate => H+ + Glycerol-3-phosphate + ddca in the cytosol. Lysophospholipase L2 (2-acylglycerophosphotidate, n-C12:0) (EC 3.1.1.5), no gene assigned.
- H2O + 2-tetradecanoyl-sn-glycerol 3-phosphate => H+ + Glycerol-3-phosphate + Myristic acid in the cytosol. Lysophospholipase L2 (2-acylglycerophosphotidate, n-C14:0) (EC 3.1.1.5), no gene assigned.
- H2O + 2-tetradec-7-enoyl-sn-glycerol 3-phosphate => H+ + Glycerol-3-phosphate + tetradecenoate in the cytosol. Lysophospholipase L2 (2-acylglycerophosphotidate, n-C14:1) (EC 3.1.1.5), no gene assigned.
- H2O + 2-hexadecanoyl-sn-glycerol 3-phosphate => H+ + Glycerol-3-phosphate + Palmitate in the cytosol. Lysophospholipase L2 (2-acylglycerophosphotidate, n-C16:0) (EC 3.1.1.5), no gene assigned.
- H2O + 2-hexadec-9-enoyl-sn-glycerol 3-phosphate => H+ + Glycerol-3-phosphate + hexadecenoate in the cytosol. Lysophospholipase L2 (2-acylglycerophosphotidate, n-C16:1) (EC 3.1.1.5), no gene assigned.
- H2O + 2-octadecanoyl-sn-glycerol 3-phosphate => H+ + Glycerol-3-phosphate + ocdca in the cytosol. Lysophospholipase L2 (2-acylglycerophosphotidate, n-C18:0) (EC 3.1.1.5), no gene assigned.
- H2O + 2-octadec-11-enoyl-sn-glycerol 3-phosphate => H+ + Glycerol-3-phosphate + octadecenoate in the cytosol. Lysophospholipase L2 (2-acylglycerophosphotidate, n-C18:1) (EC 3.1.1.5), no gene assigned.
- H2O + 2-Acyl-sn-glycero-3-phosphoethanolamine dodecanoyl => H+ + Glycerophosphoethanolamine + ddca in the cytosol. Lysophospholipase L2 (2-acylglycerophosphoethanolamine, n-C12:0) (EC 3.1.1.5), no gene assigned.
- H2O + 2-Acyl-sn-glycero-3-phosphoethanolamine tetradecanoyl => H+ + Glycerophosphoethanolamine + Myristic acid in the cytosol. Lysophospholipase L2 (2-acylglycerophosphoethanolamine, n-C14:0) (EC 3.1.1.5), no gene assigned.
- H2O + 2-Acyl-sn-glycero-3-phosphoethanolamine tetradec-7-enoyl => H+ + Glycerophosphoethanolamine + tetradecenoate in the cytosol. Lysophospholipase L2 (2-acylglycerophosphoethanolamine, n-C14:1) (EC 3.1.1.5), no gene assigned.
- H2O + 2-Acyl-sn-glycero-3-phosphoethanolamine (n-C16:0) => H+ + Palmitate + Glycerophosphoethanolamine in the cytosol. Lysophospholipase L2 (2-acylglycerophosphoethanolamine, n-C16:0) (EC 3.1.1.5), no gene assigned.
- H2O + 2-Acyl-sn-glycero-3-phosphoethanolamine hexadec-9-enoyl => H+ + Glycerophosphoethanolamine + hexadecenoate in the cytosol. Lysophospholipase L2 (2-acylglycerophosphoethanolamine, n-C16:1) (EC 3.1.1.5), no gene assigned.
- H2O + 2-Acyl-sn-glycero-3-phosphoethanolamine (n-C18:0) => H+ + Glycerophosphoethanolamine + ocdca in the cytosol. Lysophospholipase L2 (2-acylglycerophosphoethanolamine, n-C18:0) (EC 3.1.1.5), no gene assigned.
- H2O + 2-Acyl-sn-glycero-3-phosphoethanolamine octadec-11-enoyl => H+ + Glycerophosphoethanolamine + octadecenoate in the cytosol. Lysophospholipase L2 (2-acylglycerophosphoethanolamine, n-C18:1) (EC 3.1.1.5), no gene assigned.
- H2O + 2-Acyl-sn-glycero-3-phosphoglycerol dodecanoyl => H+ + ddca + Glycerophosphoglycerol in the cytosol. Lysophospholipase L2 (2-acylglycerophosphoglycerol, n-C12:0) (EC 3.1.1.5), no gene assigned.
- H2O + 2-Acyl-sn-glycero-3-phosphoglycerol tetradecanoyl => H+ + Glycerophosphoglycerol + Myristic acid in the cytosol. Lysophospholipase L2 (2-acylglycerophosphoglycerol, n-C14:0) (EC 3.1.1.5), no gene assigned.
- H2O + 2-Acyl-sn-glycero-3-phosphoglycerol tetradec-7-enoyl => H+ + Glycerophosphoglycerol + tetradecenoate in the cytosol. Lysophospholipase L2 (2-acylglycerophosphoglycerol, n-C14:1) (EC 3.1.1.5), no gene assigned.
- H2O + 2-Acyl-sn-glycero-3-phosphoglycerol hexadecanoyl => H+ + Palmitate + Glycerophosphoglycerol in the cytosol. Lysophospholipase L2 (2-acylglycerophosphoglycerol, n-C16:0) (EC 3.1.1.5), no gene assigned.
- H2O + 2-Acyl-sn-glycero-3-phosphoglycerol hexadec-9-enoyl => H+ + Glycerophosphoglycerol + hexadecenoate in the cytosol. Lysophospholipase L2 (2-acylglycerophosphoglycerol, n-C16:1) (EC 3.1.1.5), no gene assigned.
- H2O + 2-Acyl-sn-glycero-3-phosphoglycerol octadecanoyl => H+ + ocdca + Glycerophosphoglycerol in the cytosol. Lysophospholipase L2 (2-acylglycerophosphoglycerol, n-C18:0) (EC 3.1.1.5), no gene assigned.
- H2O + 2-Acyl-sn-glycero-3-phosphoglycerol octadec-11-enoyl => H+ + Glycerophosphoglycerol + octadecenoate in the cytosol. Lysophospholipase L2 (2-acylglycerophosphoglycerol, n-C18:1) (EC 3.1.1.5), no gene assigned.
- ATP + L-Lysine + H+ + tRNA(Lys) => PPi + AMP + L-Lysine-tRNA (Lys) in the cytosol. Lysyl-tRNA synthetase (EC 6.1.1.6), no gene assigned.
- H2O + two disacharide linked murein units, pentapeptide crosslinked tetrapeptide (A2pm->D-ala) (middle of chain) <=> Ala-Ala + two disacharide linked murein units, tripeptide crosslinked tetrapeptide (A2pm->D-ala) (middle of chain) in the cytosol. murein L,D-carboxypeptidase (murein5px4p) (periplasm) (EC 3.4.17.13), no gene assigned.
- H2O + two linked disacharide pentapeptide murein units (uncrosslinked, middle of chain) <=> Ala-Ala + two linked disacharide pentapeptide and tripeptide murein units (uncrosslinked, middle of chain) in the cytosol. murein L,D-carboxypeptidase (murein5p5p) (periplasm) (EC 3.4.17.13), no gene assigned.
- H2O + two disacharide linked murein units, pentapeptide corsslinked tripeptide (A2pm->A2pm) (middle of chain) <=> Ala-Ala + two disacharide linked murein units, tripeptide crosslinked tripeptide (A2pm->A2pm) (middle of chain) in the cytosol. murein L,D-carboxypeptidase (murein5px3p) (periplasm) (EC 3.4.17.13), no gene assigned.
- H2O + dIMP => Phosphate + H+ + Deoxyinosine in the cytosol. 5'-nucleotidase (dIMP) (EC 3.1.3.5), no gene assigned.
- ATP + Phosphate + H+ <=> ADP + PPi in the cytosol. polyphosphate kinase (EC 2.7.4.1), no gene assigned.
- H2O + UDP-N-acetylglucosamine => UMP + N-Acetyl-D-glucosamine1-phosphate in the cytosol. UDP-N-acetyl-D-glucosamine pyrophosphohydrolase (periplasm) (EC 3.6.1.45), no gene assigned.
- H2O + UDP-galactose => UMP + D-Galactose 1-phosphate in the cytosol. UDPgalactose pyrophosphohydrolase (EC 3.6.1.45), no gene assigned.
- H2O + UDPglucuronate => UMP + D-Glucuronate 1-phosphate in the cytosol. UDP-D-glucuronate pyrophosphohydrolase (periplasm) (EC 3.6.1.45), no gene assigned.
- NADH + H+ + L-Sorbose => NAD + D-Gulitol in the cytosol. L-sorbitol dehydrogenase (L-sorbose-producing) (EC 1.1.1.14), no gene assigned.
- Amylose <=> Glycogen in the cytosol. 1,4-alpha-glucan branching enzyme (EC 2.4.1.18), no gene assigned.
- Phosphate + H+ + Glycogen <=> Glucose-1-phosphate + glycogen(n-1) in the cytosol. cpd00155 phosphorylase (EC 2.4.1.1), no gene assigned.
- Phosphate + H+ + branching glycogen <=> Glucose-1-phosphate + glycogen(n-1)branch in the cytosol. glycogen phosphorylase (EC 2.4.1.1), no gene assigned.
- ADPglucose + glycogen(n-1) <=> ADP + Glycogen in the cytosol. glycogen synthase (ADPGlc) (EC 2.4.1.21), no gene assigned.
- Glycogen <=> branching glycogen in the cytosol. 1,4-alpha-glucan branching enzyme (glycogen -> bglycogen) (EC 2.4.1.18), no gene assigned.
- NADH + L-Glutamyl 5-phosphate <=> NAD + Phosphate + L-Glutamate5-semialdehyde in the cytosol. glutamate-5-semialdehyde dehydrogenase (EC 1.2.1.41), no gene assigned.
- ATP + CoA + H+ + hexacosanoate => PPi + AMP + Hexacosanoyl-CoA in the cytosol. fatty-acid--CoA ligase (n-C26:0), peroxisomal (EC 6.2.1.3), no gene assigned.
- ATP + CoA + H+ + tetracosanoate => PPi + AMP + Lignoceroyl-CoA in the cytosol. fatty-acid--CoA ligase (n-C24:0), peroxisomal (EC 6.2.1.3), no gene assigned.
- ATP + CoA + H+ + octadecynoate => PPi + AMP + Octadecynoyl-CoA in the cytosol. fatty-acid--CoA ligase (octadecynoate) (EC 6.2.1.3), no gene assigned.
- S + Dethiobiotin => 2 H+ + BIOT in the cytosol. biotin synthase (EC 2.8.1.6), no gene assigned.
- GTP + Mevalonic acid => GDP + 5-phosphomevalonate in the cytosol. mevalonate kinase (gtp) (EC 2.7.1.36), no gene assigned.
- AIR => Phosphate + Glycolaldehyde + Toxopyrimidine in the cytosol. 4-amino-5-hydroxymethyl-2-methylpyrimidine synthetase, no gene assigned.
- Starch <=> Dextrin in the cytosol. alpha-amylase (EC 3.2.1.1), no gene assigned.
- H2O + 1,4-beta-D-Xylan <=> Xylose in the cytosol. xylan 1,4-beta-xylosidase (EC 3.2.1.37), no gene assigned.
- ATP + CoA + Fatty acid (Iso-C16:1) => PPi + AMP + Iso-C16:1 CoA in the cytosol. fatty-acid--CoA ligase (Iso-C16:1) (EC 6.2.1.3), no gene assigned.
- ATP + CoA + Fatty acid (Anteiso-C17:1) => PPi + AMP + Anteiso-C17:1 CoA in the cytosol. fatty-acid--CoA ligase (anteiso-C17:1) (EC 6.2.1.3), no gene assigned.
- ATP + CoA + Fatty acid (Iso-C17:1) => PPi + AMP + Iso-C17:1 CoA in the cytosol. fatty-acid--CoA ligase (Iso-C17:1) (EC 6.2.1.3), no gene assigned.
- NAD + TTP => NADP + dTDP in the cytosol. NAD kinase (dTTP) (EC 2.7.1.23), no gene assigned.
- H2O + Phosphatidylglycerophosphate => Phosphate + H+ + Phospatidylglycerol (Ecoli) in the cytosol. Phosphatidylglycerol phosphate phosphatase (Ecoli) (EC 3.1.3.27), no gene assigned.
- 45 CDPglycerol + N-Acetyl-beta-D-mannosaminyl-1,4-N-acetyl-D- glucosaminyldiphosphoundecaprenol => 45 CMP + Prenol-45n teichoic acid in the cytosol. CDP-glycerol:poly(glycerophosphate) glycerophosphotransferase (EC 2.7.8.12), no gene assigned.
- ATP + 1,2-Diisoheptadecanoyl-sn-glycerol => ADP + 1,2-diisoheptadecanoyl-sn-glycerol 3-phosphate in the cytosol. isoheptadecanoyl-Diacylglycerol kinase (EC 2.7.1.107), no gene assigned.
- ATP + 1,2-Dianteisoheptadecanoyl-sn-glycerol => ADP + 1,2-dianteisoheptadecanoyl-sn-glycerol 3-phosphate in the cytosol. anteisoheptadecanoyl-Diacylglycerol kinase (EC 2.7.1.107), no gene assigned.
- ATP + 1,2-Diisotetradecanoyl-sn-glycerol => ADP + 1,2-diisotetradecanoyl-sn-glycerol 3-phosphate in the cytosol. isotetradecanoyl-Diacylglycerol kinase (EC 2.7.1.107), no gene assigned.
- ATP + 1,2-Diisopentadecanoyl-sn-glycerol => ADP + 1,2-diisopentadecanoyl-sn-glycerol 3-phosphate in the cytosol. isopentadecanoyl-Diacylglycerol kinase (EC 2.7.1.107), no gene assigned.
- ATP + 1,2-Dianteisopentadecanoyl-sn-glycerol => ADP + 1,2-dianteisopentadecanoyl-sn-glycerol 3-phosphate in the cytosol. anteisopentadecanoyl-Diacylglycerol kinase (EC 2.7.1.107), no gene assigned.
- ATP + 1,2-Diisohexadecanoyl-sn-glycerol => ADP + 1,2-diisohexadecanoyl-sn-glycerol 3-phosphate in the cytosol. isohexadecanoyl-Diacylglycerol kinase (EC 2.7.1.107), no gene assigned.
- 24 CDPglycerol + Diglucosyl-1,2 dipalmitoylglycerol => 24 CMP + Palmitoyllipoteichoic acid (n=24), linked, unsubstituted in the cytosol. palmitoyl-lipoteichoic acid synthesis (n=24), linked, unsubstituted (EC 2.7.8.12), no gene assigned.
- 24 CDPglycerol + Diglucosyl-1,2 dimyristoylglycerol => 24 CMP + Myristoyllipoteichoic acid (n=24), linked, unsubstituted in the cytosol. myristoyl-lipoteichoic acid synthesis (n=24), linked, unsubstituted (EC 2.7.8.12), no gene assigned.
- 24 CDPglycerol + Diglucosyl-1,2 distearoylglycerol => 24 CMP + Stearoyllipoteichoic acid (n=24), linked, unsubstituted in the cytosol. stearoyl-lipoteichoic acid synthesis (n=24), linked, unsubstituted (EC 2.7.8.12), no gene assigned.
- 24 CDPglycerol + Diglucosyl-1,2 diisoheptadecanoylglycerol => 24 CMP + Isoheptadecanoyllipoteichoic acid (n=24), linked, unsubstituted in the cytosol. isoheptadecanoyl-lipoteichoic acid synthesis (n=24), linked, unsubstituted (EC 2.7.8.12), no gene assigned.
- 24 CDPglycerol + Diglucosyl-1,2 dianteisoheptadecanoylglycerol => 24 CMP + Anteisoheptadecanoyllipoteichoic acid (n=24), linked, unsubstituted in the cytosol. anteisoheptadecanoyl-lipoteichoic acid synthesis (n=24), linked, unsubstituted (EC 2.7.8.12), no gene assigned.
- 24 CDPglycerol + Diglucosyl-1,2 diisotetradecanoylglycerol => 24 CMP + Isotetradecanoyllipoteichoic acid (n=24), linked, unsubstituted in the cytosol. isotetradecanoyl-lipoteichoic acid synthesis (n=24), linked, unsubstituted (EC 2.7.8.12), no gene assigned.
- 24 CDPglycerol + Diglucosyl-1,2 diisopentadecanoylglycerol => 24 CMP + Isopentadecanoyllipoteichoic acid (n=24), linked, unsubstituted in the cytosol. isopentadecanoyl-lipoteichoic acid synthesis (n=24), linked, unsubstituted (EC 2.7.8.12), no gene assigned.
- 24 CDPglycerol + Diglucosyl-1,2 dianteisopentadecanoylglycerol => 24 CMP + Anteisopentadecanoyllipoteichoic acid (n=24), linked, unsubstituted in the cytosol. anteisopentadecanoyl-lipoteichoic acid synthesis (n=24), linked, unsubstituted (EC 2.7.8.12), no gene assigned.
- 24 CDPglycerol + Diglucosyl-1,2 diisohexadecanoylglycerol => 24 CMP + Isohexadecanoyllipoteichoic acid (n=24), linked, unsubstituted in the cytosol. isohexadecanoyl-lipoteichoic acid synthesis (n=24), linked, unsubstituted (EC 2.7.8.12), no gene assigned.
- ATP + CoA + H+ + fa1 => PPi + AMP + Iso-C14:0 CoA in the cytosol. fatty-acid--CoA ligase (Iso-C14:0) (EC 6.2.1.3), no gene assigned.
- ATP + CoA + H+ + fa4 => PPi + AMP + Anteiso-C15:0 CoA in the cytosol. fatty-acid--CoA ligase (anteiso-C15:0) (EC 6.2.1.3), no gene assigned.
- ATP + CoA + H+ + fa3 => PPi + AMP + Iso-C15:0 CoA in the cytosol. fatty-acid--CoA ligase (Iso-C15:0) (EC 6.2.1.3), no gene assigned.
- ATP + CoA + H+ + fa6 => PPi + AMP + Iso-C16:0 CoA in the cytosol. fatty-acid--CoA ligase (Iso-C16:0) (EC 6.2.1.3), no gene assigned.
- ATP + CoA + H+ + fa12 => PPi + AMP + Anteiso-C17:0 CoA in the cytosol. fatty-acid--CoA ligase (anteiso-C17:0) (EC 6.2.1.3), no gene assigned.
- ATP + CoA + H+ + fa11 => PPi + AMP + Iso-C17:0 CoA in the cytosol. fatty-acid--CoA ligase (Iso-C17:0) (EC 6.2.1.3), no gene assigned.
- S-Adenosyl-L-methionine + tRNA guanine => S-Adenosyl-homocysteine + H+ + tRNA containing N1-methylguanine in the cytosol. S-Adenosyl-L-methionine:tRNA (guanine-N1-)-methyltransferase (EC 2.1.1.31), no gene assigned.
- H2O + Penicillin G => H+ + Benzylpenicilloic acid in the cytosol. rxn11599 (EC 3.5.2.6), no gene assigned.
- Fe2+ + Protoporphyrin <=> Heme + 2 H+ in the cytosol. ferrochelatase, no gene assigned.
- NADPH + H+ + 3-Oxodecanoyl-CoA <=> NADP + (R)-Hydroxydecanoyl-CoA in the cytosol. (3R)-3-Hydroxyacyl-CoA:NADP+ oxidoreductase (EC 1.1.1.36), no gene assigned.
- NADPH + H+ + 3-Oxododecanoyl-CoA <=> NADP + (R)-3-Hydroxydodecanoyl-CoA in the cytosol. (R)-Hydroxyacyl-CoA:NADP oxidoreductase (EC 1.1.1.36), no gene assigned.
- NADPH + H+ + 3-Oxotetradecanoyl-CoA <=> NADP + (R)-3-hydroxytetradecanoyl-coa in the cytosol. (3R)-3-Hydroxyacyl-CoA:NADP+ oxidoreductase (EC 1.1.1.36), no gene assigned.
- NADPH + H+ + 3-Oxohexanoyl-CoA <=> NADP + (R)-Hydroxyhexanoyl-CoA in the cytosol. (3R)-3-Hydroxyacyl-CoA:NADP+ oxidoreductase (EC 1.1.1.36), no gene assigned.
- NADPH + H+ + 3-Oxooctanoyl-CoA <=> NADP + (R)-Hydroxyoctanoyl-CoA in the cytosol. (3R)-3-Hydroxyacyl-CoA:NADP+ oxidoreductase (EC 1.1.1.36), no gene assigned.
- PPi + AICAR <=> PRPP + C04051 in the cytosol. adenine phosphoribosyltransferase (EC 2.4.2.7), no gene assigned.
- H2O + Crotonyl-CoA <=> 3-Hydroxybutyryl-CoA in the cytosol. 3-Hydroxybutyryl-CoA-hydratase, no gene assigned.
- NAD + 3-Hydroxybutyryl-CoA <=> NADH + H+ + Acetoacetyl-CoA in the cytosol. 3-Hydroxybutyryl-CoA-reductase, no gene assigned.
- NADP + H+ + ferrodoxin (reduced form 4:2) <=> NADPH + ferrodoxin (oxidized form 4:2) in the cytosol. ferredoxin-NADP reductase (EC 1.18.1.2), no gene assigned.
- D-Lactate + Menaquinone 7 => Pyruvate + mql7 in the cytosol. D-lactate dehydrogenase (EC 1.1.2.4), no gene assigned.
- D-Lactate + methylmenaquinone 7 => Pyruvate + methymenaquinol 7 in the cytosol. D-lactate dehydrogenase (EC 1.1.2.4), no gene assigned.
- L-Proline + Ubiquinone-8 => H+ + 1-Pyrroline-5-carboxylate + Ubiquinol-8 in the cytosol. proline oxidase (EC 1.5.1.2), no gene assigned.
- 4-Aminobutanal + 1,3-Propanediamine + FADH2 => H2O + FAD + Spermidine in the cytosol. Spermidine dehydrogenase, no gene assigned.
- 2 Undecaprenyl-diphospho-N-acetylmuramoyl--N-acetylglucosamine-L-ala-D-glu-meso-2-6-diaminopimeloyl-D-ala-D-ala => 2 H+ + 2 Bactoprenyl diphosphate + two linked disacharide pentapeptide murein units (uncrosslinked, middle of chain) in the cytosol. Peptidoglycan subunit synthesis, no gene assigned.
- ATP + tRNA uridine + C15812 <=> PPi + AMP + C15811 + tRNA containing s2U in the cytosol. [enzyme]-S-sulfanylcysteine:tRNA-uridine sulfurtransferase(ATP-hydrolysing) (EC 2.8.1.4), no gene assigned.
- ATP + Protein tyrosine => ADP + Protein tyrosine phosphate in the cytosol. ATP:[protein]-L-tyrosine O-phosphotransferase (receptor-type) (EC 2.7.10.1, 2.7.10.2, 2.7.12.1, 2.7.12.2), no gene assigned.
- H2O + Protein tyrosine phosphate => Phosphate + H+ + Protein tyrosine in the cytosol. Protein-tyrosine-phosphate phosphohydrolase (EC 3.1.3.48), no gene assigned.
- Dolichyl phosphate + O-D-Mannosylprotein => H+ + Protein + Dolichyl phosphate D-mannose in the cytosol. Dolichyl-phosphate-D-mannose:protein O-D-mannosyltransferase (EC 2.4.1.109), no gene assigned.
- Protein serine + Dolichyl phosphate D-mannose <=> Dolichyl phosphate + O-D-Mannosylprotein in the cytosol. Dolichyl-phosphate-D-mannose:protein O-D-mannosyltransferase (EC 2.4.1.109), no gene assigned.